A KEGG organism pathway
Organism: Guyparkeria sp. TX1
Projected from a reference pathway through KEGG orthologs, so not all of it need apply to this organism.
Only part of this genome's gene assignments is listed here.

[Reactions]
  L-Phenylalanine <=> Phenylpyruvate. L-Phenylalanine + 2-Oxoglutarate <=> Phenylpyruvate + L-Glutamate (R00694, EC 2.6.1.9). Catalysed by histidinol-phosphate aminotransferase: hisC (VWP12_08835), hisC (VWP12_10150).

Name of this pathway: Tropane, piperidine and pyridine alkaloid biosynthesis - Guyparkeria sp. TX1
KEGG pathway guy00960
Class: Metabolism > Biosynthesis of other secondary metabolites
